Lipopolysaccharide biosynthesis in Alistipes dispar

Class: Bacterial outer membrane biogenesis. Proteins placed by automatic annotation (unreviewed entries).

Member: 3-deoxy-8-phosphooctulonate synthase (EC 2.5.1.55). Genes: kdsA (A5CPEGH6_18420, A0A4Y1X378)
  D-arabinose 5-phosphate + phosphoenolpyruvate + H2O = 3-deoxy-alpha-D-manno-2-octulosonate-8-phosphate + phosphate [RHEA:14053]
